Target: ZNF836
Organism: Homo sapiens
Evidence: text mining, prediction, high-throughput screens or automatic expansion of pathway diagrams; not curated as such by hand
Identifier: Q6ZNA1
Protein name: Zinc finger protein 836

Text-mined or predicted regulation:
Transcription factors without a cited paper, each regulates transcription of ZNF836: E2F1 [PAZAR, DoRothEA confidence D]; ZNF274 [ReMap, DoRothEA confidence D]

Intercellular roles and location: intracellular